Haecon_GEMv08 (haecon-GEM): Fatty acid biosynthesis
Organism: Haemonchus contortus
70 reactions and 14 genes.

1. palmitoyl-CoA hydrolase (MAR00709)
   H2O + palmitoyl-CoA → CoA + H+ + palmitate  (peroxisome)
   Genes: V3C99_003195 or V3C99_003238 or V3C99_017659
   Evidence: PMID 10092594, 6151837

2. dodecanoyl-[acyl-carrier-protein] hydrolase (MAR02172)
   dodecanoyl-[ACP] + H2O → [ACP] + H+ + lauric acid  (cytosol)
   Genes: V3C99_017408

3. acetyl-CoA:[acyl-carrier-protein] S-acetyltransferase (MAR02150)
   [ACP] + acetyl-CoA → acetyl-[ACP] + CoA  (cytosol)
   Genes: V3C99_017408
   Evidence: PMID 11750882, 4452359, 6137188, 7567999, 7834997, 8962082

4. Malonyl-CoA:[acyl-carrier-protein] S-malonyltransferase (MAR02151)
   [ACP] + malonyl-CoA → CoA + malonyl-[ACP]  (cytosol)
   Genes: V3C99_012063 or V3C99_017408
   Evidence: PMID 11750882, 12882974, 4452359, 6137188, 7567999, 7834997, 8962082

5. 3-Oxoacyl-Acp Synthase, Mitochondrial Polyunsaturated Fatty Acid Biosynthesis (MAR02322)
   H+ + hexadecanoyl-[ACP] + malonyl-[ACP] → [ACP] + CO2 + 3-Oxostearoyl-ACP  (cytosol)
   Genes: V3C99_004091
   Evidence: PMID 11750882, 4452359, 6137188, 7567999, 7834997, 8962082

6. Fatty Acid Synthase Polyunsaturated Fatty Acid Biosynthesis (MAR02323)
   H+ + NADPH + 3-Oxostearoyl-ACP → NADP+ + 3-Hydroxystearoyl-ACP  (cytosol)
   Genes: V3C99_017408
   Evidence: PMID 11750882, 4452359, 6137188, 7567999, 7834997, 8962082

7. Fatty Acid Synthase Polyunsaturated Fatty Acid Biosynthesis (MAR02325)
   3-Hydroxystearoyl-ACP → H2O + (2E)-Octadecenoyl-ACP  (cytosol)
   Genes: V3C99_017408
   Evidence: PMID 7567999

8. Fatty Acid Synthase Polyunsaturated Fatty Acid Biosynthesis (MAR02327)
   H+ + NADPH + (2E)-Octadecenoyl-ACP → NADP+ + Stearoyl-ACP  (cytosol)
   Genes: V3C99_017408
   Evidence: PMID 7567999

9. tetradecanoyl-[acyl-carrier protein] hydrolase (MAR02177)
   H2O + tetradecanoyl-[ACP] → [ACP] + H+ + myristic acid  (cytosol)
   Genes: V3C99_017408

10. hexadecanoyl-[acyl-carrier protein] hydrolase (MAR02182)
   H2O + hexadecanoyl-[ACP] → [ACP] + H+ + palmitate  (cytosol)
   Genes: V3C99_017408
   Evidence: PMID 7567999

11. Fas180 (MAR11305)
   3 H+ + malonyl-CoA + 2 NADPH + palmitate → CO2 + CoA + H2O + 2 NADP+ + stearate  (cytosol)
   Evidence: PMID 22041191

12. MAR02248
   H2O + tridecanoyl-[ACP] → [ACP] + H+ + tridecylic acid  (cytosol)
   Genes: V3C99_017408

13. MAR02253
   H2O + pentadecanoyl-[ACP] → [ACP] + H+ + pentadecylic acid  (cytosol)
   Genes: V3C99_017408

14. MAR02258
   H2O + heptadecanoyl-[ACP] → [ACP] + H+ + margaric acid  (cytosol)
   Genes: V3C99_017408

15. Fatty Acyl Coenzyme A Desaturase (N-C18:2CoA -> N-C18:3CoA) (MAR00145)
   H+ + linolenoyl-CoA + NADH + O2 → (6Z,9Z,12Z,15Z)-octadecatetraenoyl-CoA + 2 H2O + NAD+  (cytosol)
   Genes: V3C99_010365

16. Fatty-Acyl Coenzyme A Elongation (N-C20:4CoA) (MAR00745)
   (6Z,9Z,12Z,15Z)-octadecatetraenoyl-CoA + 5 H+ + malonyl-CoA + 4 NADPH + O2 → (8Z,11Z,14Z,17Z)-eicosatetraenoyl-CoA + CO2 + CoA + 3 H2O + 4 NADP+  (cytosol)
   Genes: V3C99_007688
   Evidence: PMID 11138005, 15189125

17. Fatty Acyl Coenzyme A Desaturase (N-C20:4CoA -> N-C20:5CoA) (MAR00186)
   (8Z,11Z,14Z,17Z)-eicosatetraenoyl-CoA + H+ + NADH + O2 → (5Z,8Z,11Z,14Z,17Z)-eicosapentaenoyl-CoA + 2 H2O + NAD+  (cytosol)
   Genes: V3C99_008394

18. Fatty-Acyl Coenzyme A Elongation (N-C20:5CoA) (MAR00749)
   (5Z,8Z,11Z,14Z,17Z)-eicosapentaenoyl-CoA + 5 H+ + malonyl-CoA + 4 NADPH + O2 → (7Z,10Z,13Z,16Z,19Z)-docosapentaenoyl-CoA + CO2 + CoA + 3 H2O + 4 NADP+  (cytosol)
   Genes: V3C99_007688
   Evidence: PMID 11138005, 15189125

19. Fatty Acyl Coenzyme A Desaturase (N-C18:2CoA -> N-C18:3CoA) (MAR00152)
   H+ + linoleoyl-CoA + NADH + O2 → gamma-linolenoyl-CoA + 2 H2O + NAD+  (cytosol)
   Genes: V3C99_008394 or V3C99_010365

20. Fatty-Acyl Coenzyme A Elongation (N-C18:3CoA) (MAR00743)
   gamma-linolenoyl-CoA + 5 H+ + malonyl-CoA + 4 NADPH + O2 → CO2 + CoA + dihomo-gamma-linolenoyl-CoA + 3 H2O + 4 NADP+  (cytosol)
   Genes: V3C99_007688
   Evidence: PMID 11138005, 15189125

21. Fatty Acyl Coenzyme A Desaturase (N-C20:3CoA -> N-C20:4CoA) (MAR00181)
   dihomo-gamma-linolenoyl-CoA + H+ + NADH + O2 → arachidonyl-CoA + 2 H2O + NAD+  (cytosol)
   Genes: V3C99_008394

22. Fatty-Acyl Coenzyme A Elongation (N-C20:4CoA) (MAR00747)
   arachidonyl-CoA + 5 H+ + malonyl-CoA + 4 NADPH + O2 → (7Z,10Z,13Z,16Z)-docosatetraenoyl-CoA + CO2 + CoA + 3 H2O + 4 NADP+  (cytosol)
   Genes: V3C99_007688
   Evidence: PMID 11138005, 15189125

23. Fatty Acyl Coenzyme A Desaturase (N-C22:4CoA -> N-C22:5CoA) (MAR00205)
   H+ + NADH + O2 + (7Z,10Z,13Z,16Z)-docosatetraenoyl-CoA → (4Z,7Z,10Z,13Z,16Z)-docosapentaenoyl-CoA + 2 H2O + NAD+  (peroxisome)

24. Fatty Acyl Coenzyme A Desaturase (N-C22:5CoA -> N-C22:6CoA) (MAR00218)
   H+ + NADH + O2 + (7Z,10Z,13Z,16Z,19Z)-docosapentaenoyl-CoA → (4Z,7Z,10Z,13Z,16Z,19Z)-docosahexaenoyl-CoA + 2 H2O + NAD+  (peroxisome)

25. Fatty Acyl Coenzyme A Synthase (N-C8:0CoA), Lumped Reaction (MAR01036)
   acetyl-CoA + 9 H+ + 3 malonyl-CoA + 6 NADPH → 3 CO2 + 3 CoA + 3 H2O + 6 NADP+ + octanoyl-CoA  (cytosol)
   Genes: V3C99_017408
   Evidence: PMID 11756679, 15507492, 2669958

26. Fatty Acyl Coenzyme A Synthase (N-C10:0CoA) (MAR01012)
   3 H+ + malonyl-CoA + 2 NADPH + octanoyl-CoA → CO2 + CoA + decanoyl-CoA + H2O + 2 NADP+  (cytosol)
   Evidence: PMID 11756679, 15507492, 2669958

27. Fatty-Acyl Coenzyme A Synthase (N-C12:0CoA) (MAR01019)
   decanoyl-CoA + 3 H+ + malonyl-CoA + 2 NADPH → CO2 + CoA + H2O + lauroyl-CoA + 2 NADP+  (cytosol)
   Evidence: PMID 11756679, 15507492

28. Fatty-Acyl Coenzyme A Synthase (N-C14:0CoA) (MAR01024)
   3 H+ + lauroyl-CoA + malonyl-CoA + 2 NADPH → CO2 + CoA + H2O + myristoyl-CoA + 2 NADP+  (cytosol)
   Evidence: PMID 11756679, 15507492, 2669958

29. Fatty-Acyl Coenzyme A Synthase (N-C16:0CoA) (MAR01031)
   3 H+ + malonyl-CoA + myristoyl-CoA + 2 NADPH → CO2 + CoA + H2O + 2 NADP+ + palmitoyl-CoA  (cytosol)
   Evidence: PMID 11756679, 15507492, 2669958

30. Palmitoyl Coenzyme A Desaturase (N-C16:0CoA -> N-C16:1CoA) (MAR00144)
   H+ + NADH + O2 + palmitoyl-CoA → 2 H2O + NAD+ + palmitoleoyl-CoA  (cytosol)
   Genes: V3C99_007524 or V3C99_007782
   Evidence: PMID 14967823

31. MAR03618
   H+ + malonyl-CoA + palmitoleoyl-CoA → CO2 + CoA + 3-Oxo-Cis-9-Octadecenoyl Coenzyme A  (cytosol)
   Genes: V3C99_007688
   Evidence: PMID 10970790

32. MAR03620
   H+ + NADPH + 3-Oxo-Cis-9-Octadecenoyl Coenzyme A ⇌ NADP+ + 3(S)-Hydroxy-Cis-9-Octadecenoyl Coenzyme A  (cytosol)
   Evidence: PMID 10970790

33. MAR03623
   3(S)-Hydroxy-Cis-9-Octadecenoyl Coenzyme A ⇌ H2O + Trans,Cis-2,9-Octadecadienoyl Coenzyme A  (cytosol)
   Evidence: PMID 10970790, 11567032, 2114179

34. MAR03745
   H+ + NADPH + Trans,Cis-2,9-Octadecadienoyl Coenzyme A ⇌ NADP+ + oleoyl-CoA  (cytosol)
   Evidence: PMID 10970790

35. Fatty Acyl Coenzyme A Desaturase (N-C18:1CoA -> N-C18:2CoA) (MAR00149)
   H+ + NADH + O2 + oleoyl-CoA → (6Z,9Z)-octadecadienoyl-CoA + 2 H2O + NAD+  (cytosol)
   Genes: V3C99_010365

36. Fatty-Acyl Coenzyme A Synthase (N-C18:0CoA) (MAR01032)
   3 H+ + malonyl-CoA + 2 NADPH + palmitoyl-CoA → CO2 + CoA + H2O + 2 NADP+ + stearoyl-CoA  (cytosol)
   Evidence: PMID 11756679, 15507492, 2669958

37. Stearoyl Coenzyme A Desaturase (N-C18:0CoA -> N-C18:1CoA) (MAR00146)
   H+ + NADH + O2 + stearoyl-CoA → 2 H2O + NAD+ + oleoyl-CoA  (cytosol)
   Genes: V3C99_007524 or V3C99_007782
   Evidence: PMID 14967823

38. Stearoyl Coenzyme A Desaturase (N-C18:0CoA -> N-C18:1CoA) (MAR00147)
   H+ + NADH + O2 + stearoyl-CoA → 2 H2O + NAD+ + 11-Octadecenoyl Coenzyme A  (cytosol)
   Genes: V3C99_007524 or V3C99_007782
   Evidence: PMID 14967823

39. Fatty Acyl Coenzyme A Desaturase (N-C18:1CoA -> N-C18:2CoA) (MAR00150)
   H+ + NADH + O2 + 11-Octadecenoyl Coenzyme A → (6Z,9Z)-octadecadienoyl-CoA + 2 H2O + NAD+  (cytosol)
   Genes: V3C99_010365

40. Stearoyl Coenzyme A Desaturase (N-C18:0CoA -> N-C18:1CoA) (MAR00148)
   H+ + NADH + O2 + stearoyl-CoA → (2E)-octadecenoyl-CoA + 2 H2O + NAD+  (cytosol)
   Genes: V3C99_007524 or V3C99_007782
   Evidence: PMID 14967823

41. Fatty Acyl Coenzyme A Desaturase (N-C18:1CoA -> N-C18:2CoA) (MAR00151)
   (2E)-octadecenoyl-CoA + H+ + NADH + O2 → (6Z,9Z)-octadecadienoyl-CoA + 2 H2O + NAD+  (cytosol)
   Genes: V3C99_010365

42. Desaturation of Myristic Acid to 9-Tetradecenoic Acid (MAR09938)
   H+ + myristoyl-CoA + NADH + O2 → 2 H2O + NAD+ + Tetradecenoyl Coenzyme A (N-C14:1)  (cytosol)
   Genes: V3C99_010365

43. B-Ketoacyl Synthetase (Palmitate, N-C16:0) (MAR01471)
   acetyl-CoA + 20 H+ + 7 malonyl-CoA + 14 NADPH → 7 CO2 + 8 CoA + 6 H2O + 14 NADP+ + palmitate  (cytosol)
   Evidence: PMID 11756679, 15507492, 2669958

44. Palmitoyl Coenzyme A Hydrolase (MAR02488)
   H2O + stearoyl-CoA ⇌ CoA + H+ + stearate  (peroxisome)
   Genes: V3C99_015552
   Evidence: PMID 10092594, 10578051, 16103133, 16940157, 9153233

45. Palmitoyl Coenzyme A Hydrolase (MAR02502)
   eicosanoyl-CoA + H2O ⇌ CoA + H+ + eicosanoate  (peroxisome)
   Genes: V3C99_015552
   Evidence: PMID 10092594, 10578051, 16103133, 16940157, 9153233

46. Palmitoyl Coenzyme A Hydrolase (MAR02506)
   docosanoyl-CoA + H2O ⇌ CoA + H+ + behenic acid  (peroxisome)
   Genes: V3C99_015552
   Evidence: PMID 10092594, 10578051, 16103133, 16940157, 9153233

47. Palmitoyl Coenzyme A Hydrolase (MAR02508)
   H2O + tetracosanoyl-CoA ⇌ CoA + H+ + lignocerate  (peroxisome)
   Genes: V3C99_015552
   Evidence: PMID 10092594, 10578051, 16103133, 16940157, 9153233

48. MAR02519
   H+ + malonyl-CoA + palmitoyl-CoA → CO2 + CoA + 3-oxooctadecanoyl-CoA  (endoplasmic reticulum)
   Genes: V3C99_007688
   Evidence: PMID 10479480

49. MAR02521
   H+ + NADPH + 3-oxooctadecanoyl-CoA ⇌ NADP+ + 3-hydroxyoctadecanoyl-CoA  (endoplasmic reticulum)
   Genes: V3C99_009904
   Evidence: PMID 10479480

50. MAR02525
   H+ + NADPH + (2E)-octadecenoyl-CoA ⇌ NADP+ + stearoyl-CoA  (nucleus)
   Genes: V3C99_006593
   Evidence: PMID 10479480

51. MAR03619
   H+ + malonyl-CoA + palmitoleoyl-CoA → CO2 + CoA + 3-Oxo-Cis-9-Octadecenoyl Coenzyme A  (endoplasmic reticulum)
   Genes: V3C99_007688
   Evidence: PMID 10970790

52. MAR03621
   H+ + NADPH + 3-Oxo-Cis-9-Octadecenoyl Coenzyme A ⇌ NADP+ + 3(S)-Hydroxy-Cis-9-Octadecenoyl Coenzyme A  (endoplasmic reticulum)
   Genes: V3C99_009904
   Evidence: PMID 10970790

53. MAR03624
   3(S)-Hydroxy-Cis-9-Octadecenoyl Coenzyme A ⇌ H2O + Trans,Cis-2,9-Octadecadienoyl Coenzyme A  (endoplasmic reticulum)
   Genes: V3C99_009904
   Evidence: PMID 10970790, 11567032, 2114179

54. MAR03749
   H+ + NADPH + Trans,Cis-2,9-Octadecadienoyl Coenzyme A ⇌ NADP+ + oleoyl-CoA  (endoplasmic reticulum)
   Genes: V3C99_009904
   Evidence: PMID 10970790

55. MAR03604
   H+ + malonyl-CoA + oleoyl-CoA → CO2 + CoA + 3-oxo-11-cis-eicosenoyl-CoA  (endoplasmic reticulum)
   Genes: V3C99_007688
   Evidence: PMID 10970790

56. MAR03607
   H+ + NADPH + 3-oxo-11-cis-eicosenoyl-CoA ⇌ NADP+ + 3(S)-hydroxy-11-cis-eicosenoyl-CoA  (endoplasmic reticulum)
   Genes: V3C99_009904
   Evidence: PMID 10970790

57. MAR03608
   3(S)-hydroxy-11-cis-eicosenoyl-CoA ⇌ H2O + trans,cis-2,11-eicosadienoyl-CoA  (endoplasmic reticulum)
   Genes: V3C99_009904
   Evidence: PMID 10970790

58. MAR03609
   H+ + NADPH + trans,cis-2,11-eicosadienoyl-CoA ⇌ (11Z)-eicosenoyl-CoA + NADP+  (endoplasmic reticulum)
   Genes: V3C99_009904
   Evidence: PMID 10970790

59. MAR03605
   (11Z)-eicosenoyl-CoA + H+ + malonyl-CoA → CO2 + CoA + 3-oxo-13cis-docosenoyl-CoA  (endoplasmic reticulum)
   Genes: V3C99_007688
   Evidence: PMID 10970790

60. MAR03610
   H+ + NADPH + 3-oxo-13cis-docosenoyl-CoA ⇌ NADP+ + 3(S)-hydroxy-13-cis-docosenoyl-CoA  (endoplasmic reticulum)
   Genes: V3C99_009904
   Evidence: PMID 10970790

61. MAR03611
   3(S)-hydroxy-13-cis-docosenoyl-CoA ⇌ H2O + trans,cis-2,13-docosadienoyl-CoA  (endoplasmic reticulum)
   Genes: V3C99_009904
   Evidence: PMID 10970790

62. MAR03612
   H+ + NADPH + trans,cis-2,13-docosadienoyl-CoA ⇌ (13Z)-docosenoyl-CoA + NADP+  (endoplasmic reticulum)
   Genes: V3C99_009904
   Evidence: PMID 10970790

63. MAR03606
   (13Z)-docosenoyl-CoA + H+ + malonyl-CoA → CO2 + CoA + 3-oxo-cis-15-tetracosaenoyl-CoA  (endoplasmic reticulum)
   Genes: V3C99_007688
   Evidence: PMID 10970790

64. MAR03615
   H+ + NADPH + 3-oxo-cis-15-tetracosaenoyl-CoA ⇌ NADP+ + 3(S)-hydroxy-cis-15-tetracosaenoyl-CoA  (endoplasmic reticulum)
   Genes: V3C99_009904
   Evidence: PMID 10970790

65. MAR03616
   3(S)-hydroxy-cis-15-tetracosaenoyl-CoA ⇌ H2O + trans,cis-2,15-tetracosadienoyl-CoA  (endoplasmic reticulum)
   Genes: V3C99_009904
   Evidence: PMID 10970790

66. MAR03617
   H+ + NADPH + trans,cis-2,15-tetracosadienoyl-CoA ⇌ (15Z)-tetracosenoyl-CoA + NADP+  (endoplasmic reticulum)
   Genes: V3C99_009904
   Evidence: PMID 10970790

67. Palmitoyl Coenzyme A Hydrolase (MAR02487)
   H2O + stearoyl-CoA ⇌ CoA + H+ + stearate  (mitochondria)
   Genes: V3C99_017659
   Evidence: PMID 10092594, 10578051, 16103133, 16940157, 9153233

68. Palmitoyl Coenzyme A Hydrolase (MAR02507)
   H2O + tetracosanoyl-CoA ⇌ CoA + H+ + lignocerate  (mitochondria)
   Genes: V3C99_017659
   Evidence: PMID 10092594, 10578051, 16103133, 16940157, 9153233

69. Palmitoyl Coenzyme A Hydrolase (MAR02500)
   eicosanoyl-CoA + H2O ⇌ CoA + H+ + eicosanoate  (mitochondria)
   Genes: V3C99_017659
   Evidence: PMID 10092594, 10578051, 16103133, 16940157, 9153233

70. Palmitoyl Coenzyme A Hydrolase (MAR02504)
   docosanoyl-CoA + H2O ⇌ CoA + H+ + behenic acid  (mitochondria)
   Genes: V3C99_017659
   Evidence: PMID 10092594, 10578051, 16103133, 16940157, 9153233